A KEGG organism pathway
Organism: Polaribacter vadi (Prokaryotes > Bacteria > Bacteroidota > Polaribacter)
Genes are placed on KEGG's reference pathway by orthology. The organism may not use every step.

## Genes
* LPB03_16130: short-chain dehydrogenase/reductase [K04708; EC 1.1.1.102]
* LPB03_00475: glycosyl hydrolase family 30 [K01201; EC 3.2.1.45]
* LPB03_04950: glycosyl hydrolase [K01201; EC 3.2.1.45]
* LPB03_11860: histidine ammonia-lyase [K01745; EC 4.3.1.3]

Name of this pathway: Cornified envelope formation - Polaribacter vadi
KEGG pathway pob04382
Class: Organismal Systems > Development and regeneration
